Enterobactin biosynthesis in Pseudomonas batumici

Class: Siderophore biosynthesis. Proteins placed by automatic annotation (unreviewed entries).

Member. Genes: UCMB321_3939 (A0A0C2EUD6)
  apo-[peptidyl-carrier protein] + CoA = holo-[peptidyl-carrier protein] + adenosine 3',5'-bisphosphate + H(+) [RHEA:46228]
  apo-[aryl-carrier protein] + CoA = holo-[aryl-carrier protein] + adenosine 3',5'-bisphosphate + H(+) [RHEA:48404]
